UMP biosynthesis via salvage pathway in Massilia aurea

Class: Pyrimidine metabolism. Proteins placed by automatic annotation (unreviewed entries).

Sub-pathway: UMP from uracil
Step 1 of 1: uracil phosphoribosyltransferase (EC 2.4.2.9). Genes: upp (NM04_15805, A0A422QIN6), upp (HD842_001113, A0A7X0CCN5)
  UMP + diphosphate = 5-phospho-alpha-D-ribose 1-diphosphate + uracil [RHEA:13017]

Sub-pathway: UMP from uridine
Step 1 of 1: uridine/cytidine kinase (EC 2.7.1.48). Genes: HD842_000625 (A0A7W9WVV3), udk (HD842_004310, A0A7W9X437)
  uridine + ATP = UMP + ADP + H(+) [RHEA:16825]
  cytidine + ATP = CMP + ADP + H(+) [RHEA:24674]
Step 1 of 1: uridine/cytidine kinase (EC 2.7.1.48). Genes: udk (NM04_06105, A0A422QNQ5)
  cytidine + ATP = CMP + ADP + H(+) [RHEA:24674]
  uridine + ATP = UMP + ADP + H(+) [RHEA:16825]
